Metabolism of other amino acids in Haemonchus contortus
Subsystem of Haecon_GEMv09 (haecon-GEM), a genome-scale metabolic model of Haemonchus contortus. It holds 23 reactions and 15 genes.

- ATP + H+ + selenate => adenylylselenate + PPi in the cytosol. ATP:selenate adenylyltransferase (EC 2.7.7.4), encoded by V3C99_009343.
- adenylylselenate + ATP => 3-phosphoadenylylselenate + ADP + H+ in the cytosol. ATP:adenylylsulfate 3'-phosphotransferase (EC 2.7.1.25), encoded by V3C99_009343.
- 3-phosphoadenylylselenate + NADPH => H+ + NADP+ + PAP + selenite in the cytosol. MAR07130, no gene assigned.
- 4 H+ + 3 NADPH + selenite <=> 3 H2O + 3 NADP+ + selenide in the cytosol. hydrogen selenide:NADP+ oxidoreductase (EC 1.8.1.9), encoded by V3C99_001116 or V3C99_009732.
- ATP + H2O + selenide => AMP + Pi + selenophosphate in the cytosol. ATP:selenide, water phosphotransferase (EC 2.7.9.3), encoded by V3C99_009248.
- alanine + H+ + pyridoxal-phosphate + selenide <=> pyridoxine-phosphate + selenocysteine in the cytosol. L-selenocysteine selenide-lyase (L-alanine-forming) (EC 4.4.1.16), encoded by V3C99_011220.
- H2O + selenocystathionine <=> 2-oxobutyrate + H+ + NH3 + selenocysteine in the cytosol. Selenocystathionine Lysteine-lyase (deaminating) (EC 4.4.1.1), encoded by V3C99_012146.
- H2O + selenomethionine <=> 2-oxobutyrate + H+ + methaneselenol + NH3 in the cytosol. Selenomethionine methanethiol-lyase (deaminating) (EC 4.4.1.1), encoded by V3C99_012146.
- H+ + SAH + se-methyl-L-selenocysteine <=> SAM + selenocysteine in the cytosol. S-Adenosyl-L-methionine:thiol S-methyltransferase (EC 2.1.1.9), no gene assigned.
- H2O + selenocystathionine => selenohomocysteine + serine in the cytosol. L-Serine hydro-lyase (adding homocysteine) (EC 4.2.1.22), encoded by V3C99_015269.
- H2O + se-adenosyl-L-selenohomocysteine <=> adenosine + selenohomocysteine in the cytosol. Se-Adenosylselenohomocysteine hydrolase (EC 3.3.1.1), encoded by V3C99_003883.
- H+ + NADPH + O2 + selenomethionine => H2O + NADP+ + selenomethionine-se-oxide in the cytosol. MAR07138 (EC 1.14.13.8), encoded by V3C99_008333.
- ATP + H2O + selenomethionine <=> Pi + PPi + se-adenosylselenomethionine in the cytosol. ATP:L-selenomethione S-adenosyltransferase (EC 2.5.1.6), encoded by V3C99_009119.
- H2O + se-methyl-L-selenocysteine => H+ + methaneselenol + NH3 + pyruvate in the cytosol. Se-methyl-L-selenocysteine methaneselenol-lyase (deaminating (EC 4.4.1.16), encoded by V3C99_011220.
- ATP + selenomethionine + tRNA(met) => AMP + PPi + selenomethionyl-tRNA(met) in the cytosol. Selenomethionine:tRNAMet ligase (AMP-forming) (EC 6.1.1.10), encoded by V3C99_001182 or V3C99_007422.
- 5-methyl-THF + selenohomocysteine => H+ + THF + selenomethionine in the nucleus. Methionine Synthase (EC 2.1.1.13), no gene assigned.
- 5-methyl-THF + selenohomocysteine => H+ + selenomethionine + THF in the endoplasmic reticulum. Methionine Synthase (EC 2.1.1.13), no gene assigned.
- H+ + NADPH + O2 + selenomethionine => H2O + NADP+ + selenomethionine-se-oxide in the endoplasmic reticulum. Flavin-Containing Monooxygenase (EC 1.14.13.8), encoded by V3C99_008333.
- H+ + hypotaurine + NADH + O2 => H2O + NAD+ + taurine in the cytosol. MAR13083, encoded by V3C99_008333.
- DNA + se-adenosylselenomethionine => DNA-5-methylcytosine + H+ + se-adenosyl-L-selenohomocysteine in the nucleus. MAR08640 (EC 2.1.1.37), encoded by V3C99_008027.
- D-arginine + FAD + H2O => 5-guanidino-2-oxopentanoate + FADH2 + H+ + NH3 in the peroxisome. D-Arginine:oxygen oxidoreductase (deaminating) (EC 1.4.3.3), encoded by V3C99_006169 or V3C99_015739.
- D-alanine + FAD + H2O => FADH2 + H+ + NH3 + pyruvate in the peroxisome. D-alanine:oxygen oxidoreductase (deaminating) (EC 1.4.3.3), encoded by V3C99_006169 or V3C99_015739.
- D-ornithine + FAD + H2O => 5-amino-2-oxopentanoic acid + FADH2 + H+ + NH3 in the peroxisome. D-Ornithine:oxygen oxidoreductase (deaminating) (EC 1.4.3.3), encoded by V3C99_006169 or V3C99_015739.

Genes: V3C99_009343, V3C99_001116, V3C99_009732, V3C99_009248, V3C99_011220, V3C99_012146, V3C99_015269, V3C99_003883, V3C99_008333, V3C99_009119, V3C99_001182, V3C99_007422, V3C99_008027, V3C99_006169, V3C99_015739